AGORA2 Escherichia coli ERR2221250: Starch and sucrose metabolism
Organism: Escherichia coli ERR2221250
20 reactions and 14 genes.

reaction | equation | compartment | EC | gene rule | PMID
AMALT1: Amylomaltase (maltotriose) | Maltose + maltotriose => D-glucose + Maltotetraose | cytosol | 2.4.1.25 | ERR2221250.contigs.RAST.CDS.4819 | -
MLTP4: Maltose phosphorylase | Maltose + phosphate <=> beta D-Glucose 1-phosphate + D-glucose | cytosol | 2.4.1.8 | ERR2221250.contigs.RAST.CDS.1176 and ERR2221250.contigs.RAST.CDS.1176 | -
TREGLUDR2: alpha,alpha-Trehalose:orthophosphate beta-D-glucosyltransferase | phosphate + Trehalose <=> beta D-Glucose 1-phosphate + D-glucose | cytosol | 2.4.1.64 | ERR2221250.contigs.RAST.CDS.1176 and ERR2221250.contigs.RAST.CDS.1176 | -
AMALT2: Amylomaltase (maltotetraose) | Maltose + Maltotetraose => D-glucose + maltopentaose | cytosol | 2.4.1.25 | ERR2221250.contigs.RAST.CDS.4819 | -
AMALT3: Amylomaltase (maltopentaose) | Maltose + maltopentaose => D-glucose + Maltohexaose | cytosol | 2.4.1.25 | ERR2221250.contigs.RAST.CDS.4819 | -
AMALT4: Amylomaltase (maltohexaose) | Maltose + Maltohexaose => D-glucose + maltoheptaose | cytosol | 2.4.1.25 | ERR2221250.contigs.RAST.CDS.4819 | -
MLTP3: Maltodextrin phosphorylase (maltoheptaose) | maltoheptaose + phosphate <=> D-Glucose 1-phosphate + Maltohexaose | cytosol | 2.4.1.1 | ERR2221250.contigs.RAST.CDS.4820 | -
MLTP1: Maltodextrin phosphorylase (maltopentaose) | maltopentaose + phosphate <=> D-Glucose 1-phosphate + Maltotetraose | cytosol | 2.4.1.1 | ERR2221250.contigs.RAST.CDS.4820 | -
MLTP2: Maltodextrin phosphorylase (maltohexaose) | Maltohexaose + phosphate <=> D-Glucose 1-phosphate + maltopentaose | cytosol | 2.4.1.1 | ERR2221250.contigs.RAST.CDS.4820 | -
BGLAr: 1,4-beta-D-Glucan glucohydrolase, reversible | cellobiose + H2O <=> 2 beta D-glucose | cytosol | 3.2.1.21 | ERR2221250.contigs.RAST.CDS.2739 | -
GLCS1: glycogen synthase (ADPGlc) | ADP alpha-D-glucoside(2-) => ADP + Glycogen + H+ | cytosol | 2.4.1.21 | ERR2221250.contigs.RAST.CDS.4842 | -
GLCP: glycogen phosphorylase | Glycogen + phosphate => D-Glucose 1-phosphate | cytosol | - | ERR2221250.contigs.RAST.CDS.4820 or ERR2221250.contigs.RAST.CDS.4841 | -
MALT: Alpha-Glucosidase | H2O + Maltose => 2 D-glucose | cytosol | 3.2.1.20 | ERR2221250.contigs.RAST.CDS.1322 | -
MALT6PH: maltose-6-phosphate hydrolase | H2O + Maltose 6-phosphate => D-Glucose 6-phosphate + D-glucose | cytosol | 3.2.1.122 | - | -
TRE6PS: alpha,alpha-trehalose-phosphate synthase (UDP-forming) | D-Glucose 6-phosphate + UDPglucose => H+ + alpha,alpha-Trehalose 6-phosphate + UDP | cytosol | 2.4.1.15 | ERR2221250.contigs.RAST.CDS.2895 | -
TRE6PH: trehalose-6-phosphate hydrolase | H2O + alpha,alpha-Trehalose 6-phosphate => D-Glucose 6-phosphate + D-glucose | cytosol | 3.2.1.93 | ERR2221250.contigs.RAST.CDS.4389 | -
TRE6PP: trehalose-phosphatase | H2O + alpha,alpha-Trehalose 6-phosphate => phosphate + Trehalose | cytosol | 3.1.3.12 | ERR2221250.contigs.RAST.CDS.2896 | -
TREH: Alpha, Alpha-Trehalase | H2O + Trehalose => 2 D-glucose | cytosol | 3.2.1.28 | ERR2221250.contigs.RAST.CDS.1073 or ERR2221250.contigs.RAST.CDS.1512 | -
MALTATr: maltose O-acetyltransferase | Acetyl-CoA + Maltose <=> Acetyl-maltose + CoA | cytosol | 2.3.1.79 | ERR2221250.contigs.RAST.CDS.924 | -
UDPGP: UDPglucose Pyrophosphohydrolase | H2O + UDPglucose => D-Glucose 1-phosphate + 2 H+ + UMP | cytosol | 3.6.1.45, 3.6.1.8, 3.6.1.9 | ERR2221250.contigs.RAST.CDS.903 | -